5-phospho-alpha-D-ribose 1-diphosphate biosynthesis in Bacillus mesophilus

Class: Metabolic intermediate biosynthesis. Proteins placed by automatic annotation (unreviewed entries).

Sub-pathway: 5-phospho-alpha-D-ribose 1-diphosphate from D-ribose 5-phosphate (route I)
Step 1 of 1: ribose-phosphate diphosphokinase (EC 2.7.6.1). Genes: prs (G4D63_20730, A0A6M0QFF4)
  D-ribose 5-phosphate + ATP = 5-phospho-alpha-D-ribose 1-diphosphate + AMP + H(+) [RHEA:15609]

Not placed at a step:
Member: phosphopentomutase (EC 5.4.2.7). Genes: deoB (G4D63_06245, A0A6M0Q4U5)
  2-deoxy-alpha-D-ribose 1-phosphate = 2-deoxy-D-ribose 5-phosphate [RHEA:27658]
  alpha-D-ribose 1-phosphate = D-ribose 5-phosphate [RHEA:18793]
